EMBL GEMs Glycomyces sambucus CGMCC 4 3147: Aromatic Compound degradation
Organism: Glycomyces sambucus CGMCC 4 3147
6 reactions and 6 genes.
The model file names no subsystems; reactions are grouped by the subsystem or pathway that their identifiers have in BiGG, VMH, KEGG or MetaCyc, so a group may be only a fragment of its pathway.

- NAD+ + Benzyl alcohol ⇌ H+ + NADH + Benzaldehyde in the cytosol. Benzyl alcohol dehydrogenase (EC 1.1.1.90), encoded by WP_091046430.1.
- H2O + NAD+ + Benzaldehyde → 2 H+ + NADH + Benzoate in the cytosol. Benzaldehyde dehydrogenase (EC 1.2.1.29), encoded by WP_091049527.1 or WP_091053866.1.
- 4 H+ + Succinyl-CoA + Benzoate ⇌ Succinate + Benzoyl-CoA in the cytosol. Succinyl:benzoate CoA transferase, no gene assigned.
- 4-Hydroxybenzoate + Succinyl-CoA ⇌ Succinate + 4 hydroxybenoyl CoA in the cytosol. Succinyl:4-hydroxybenzoate CoA transferase, no gene assigned.
- 6 H+ + 4 hydroxybenoyl CoA + Ferredoxin (reduced form 4:2) → H2O + Benzoyl-CoA + Ferredoxin (oxidized form 4:2) in the cytosol. 4-hydroxybenzoylCoA reducatse, encoded by WP_091053694.1 and WP_091053695.1 and WP_091053839.1.
- H2O + NAD+ + 4-Hydroxybenzaldehyde → 4-Hydroxybenzoate + 2 H+ + NADH in the cytosol. VNDH 2 (EC 1.2.1.64), encoded by WP_091049527.1.